Cobalamine/B12 biosynthesis in Qingshengfaniella alkalisoli LN3S51

Genome GCF_007855645.1 (Alphaproteobacteria); 9 of 24 orthologous groups present.

- CysG, Uroporphyrinogen-III C-methyltransferase (COG0007; EC 2.1.1.107): FPZ52_RS03730 (WP_146363837.1, 461 aa), FPZ52_RS04610 (WP_146364142.1, 466 aa), FPZ52_RS07925 (WP_146364933.1, 268 aa)
- CobT2, Cobalamin biosynthesis cobaltochelatase CobT subunit (COG4547; EC 6.6.1.2): FPZ52_RS07240 (WP_146364820.1, 624 aa)
- PduO, Cob(II)alamin adenosyltransferase (COG2096; EC 2.5.1.17): FPZ52_RS00680 (WP_146362750.1, 190 aa)
- CobQ, Cobyric acid synthase (COG1492; EC 6.3.5.10): FPZ52_RS07915 (WP_146365702.1, 479 aa)
- CbiB, Cobalamin biosynthesis protein CobD/CbiB (COG1270; EC 6.3.1.10): FPZ52_RS07905 (WP_146364930.1, 313 aa)
- CobU, Adenosyl cobinamide kinase/adenosyl cobinamide phosphate guanylyltransferase (COG2087; EC 2.7.7.62;EC 2.7.1.156): FPZ52_RS07900 (WP_146364929.1, 172 aa)
- CobS, Cobalamin synthase CobS (adenosylcobinamide-GDP ribazoletransferase) (COG0368; EC 2.7.8.26): FPZ52_RS07935 (WP_146364935.1, 256 aa)
- CobT, NaMN:DMB phosphoribosyltransferase (COG2038; EC 2.4.2.21): FPZ52_RS07930 (WP_146364934.1, 339 aa)
- CbiZ, Adenosylcobinamide hydrolase (COG1865; EC 3.5.1.90): FPZ52_RS18710 (WP_146367100.1, 212 aa)
Not found in this genome: CobF (COG2243), CobJ (COG1010), CobM (COG2875), CobK (COG2099), CobL (COG2241), CobL (COG2242), CobH (COG2082), CobB (COG1797), CobN (COG1429), BtuR (COG2109), CobY (COG2266), CbiK (COG4822), SirB (COG2138), CbiG (COG2073), CbiD (COG1903)
